Lactobacillus parakefiri strain KR (Tjmoutinho/Lactobacillus): Terpenoid backbone biosynthesis
Organism: Lentilactobacillus parakefiri
10 reactions and 9 genes.
The model file names no subsystems; reactions are grouped by the subsystem or pathway that their identifiers have in BiGG, VMH, KEGG or MetaCyc, so a group may be only a fragment of its pathway.

- ATP + 4--cytidine5-diphospho-2-C-methyl-D-erythritol ⇌ ADP + H+ + 2-phospho-4--cytidine5-diphospho-2-C-methyl-D-erythritol in the cytosol. ATP:4-(Cytidine 5'-diphospho)-2-C-methyl-D-erythritol 2-phosphotransferase (EC 2.7.1.148), encoded by 152332_._5_._peg_._2190.
- ATP + Mevalonic acid ⇌ ADP + H+ + 5-phosphomevalonate in the cytosol. ATP:(R)-mevalonate 5-phosphotransferase (EC 2.7.1.36), encoded by 152332_._5_._peg_._2082 or 152332_._5_._peg_._199.
- ATP + H+ + 5-phosphomevalonate ⇌ ADP + 5-diphosphomevalonate in the cytosol. ATP:(R)-5-phosphomevalonate phosphotransferase (EC 2.7.4.2), encoded by 152332_._5_._peg_._2080.
- ATP + 5-diphosphomevalonate → ADP + Phosphate + CO2 + Isopentenyldiphosphate in the cytosol. ATP:(R)-5-diphosphomevalonate carboxy-lyase (adding ATP; isopentenyl-diphosphate-forming) (EC 4.1.1.33), encoded by 152332_._5_._peg_._2081.
- Isopentenyldiphosphate ⇌ DMAPP in the cytosol. Isopentenyl-diphosphate delta3-delta2-isomerase (EC 5.3.3.2), encoded by 152332_._5_._peg_._2079.
- Isopentenyldiphosphate + DMAPP → PPi + H+ + Geranyldiphosphate in the cytosol. Dimethylallyl-diphosphate:isopentenyl-diphosphate (EC 2.5.1.1), encoded by 152332_._5_._peg_._1708.
- Isopentenyldiphosphate + Geranyldiphosphate → PPi + H+ + Farnesyldiphosphate in the cytosol. Geranyl-diphosphate:isopentenyl-diphosphate geranyltrans-transferase (EC 2.5.1.10), encoded by 152332_._5_._peg_._1708 or 152332_._5_._peg_._1708.
- 8 Isopentenyldiphosphate + Farnesyldiphosphate ⇌ 8 PPi + 8 H+ + Bactoprenyl diphosphate in the cytosol. Undecaprenyl diphosphate synthase (EC 2.5.1.31), encoded by 152332_._5_._peg_._708.
- 3 Isopentenyldiphosphate + Farnesyldiphosphate → 3 PPi + 3 H+ + all-trans-Hexaprenyl diphosphate in the cytosol. (2E,6E)-farnesyl-diphosphate:isopentenyl-diphosphate farnesyltranstransferase (adding 3 isopentenyl units) (EC 2.5.1.83), no gene assigned.
- 2 NAD + CoA + Mevalonic acid ⇌ 2 NADH + 2 H+ + HMG-CoA in the cytosol. (R)-Mevalonate:NAD+ oxidoreductase (CoA-acetylating) (EC 1.1.1.88), encoded by 152332_._5_._peg_._2181.

Genes: 152332_._5_._peg_._2079, 152332_._5_._peg_._2190, 152332_._5_._peg_._2081, 152332_._5_._peg_._2082, 152332_._5_._peg_._199, 152332_._5_._peg_._2181, 152332_._5_._peg_._1708, 152332_._5_._peg_._2080, 152332_._5_._peg_._708